Lipopolysaccharide Biosynthesis / Recycling in Methylobacterium gossipiicola Gh 105
Subsystem of EMBL GEMs Methylobacterium gossipiicola Gh 105, a genome-scale metabolic model of Methylobacterium gossipiicola Gh 105. It holds 11 reactions and 10 genes.
The model file names no subsystems; reactions are grouped by the subsystem or pathway that their identifiers have in BiGG, VMH, KEGG or MetaCyc, so a group may be only a fragment of its pathway.

- D-Arabinose 5-phosphate + H2O + Phosphoenolpyruvate -> 3-Deoxy-D-manno-octulosonate 8-phosphate + Phosphate in the cytosol. 3-deoxy -D-manno-octulosonic -acid 8-phosphate synthase (EC 2.5.1.55), encoded by WP_091974794.1.
- H2O + 3-Deoxy-D-manno-octulosonate 8-phosphate -> 3-Deoxy-D-manno-2-octulosonate + Phosphate in the cytosol. 3-deoxy-manno-octulosonate-8-phosphatase (EC 3.1.3.45), no gene assigned.
- CTP + 3-Deoxy-D-manno-2-octulosonate -> CMP-3-deoxy-D-manno-octulosonate + Diphosphate in the cytosol. 3-deoxy-manno-octulosonate cytidylyltransferase (EC 2.7.7.38), encoded by WP_091974291.1.
- CMP-3-deoxy-D-manno-octulosonate + 2,3,2'3'-Tetrakis(beta-hydroxymyristoyl)-D-glucosaminyl-1,6-beta-D-glucosamine 1,4'-bisphosphate -> CMP + H+ + KDO-lipid IV(A) in the cytosol. 3-deoxy-D-manno-octulosonic acid transferase (EC 2.4.99.12), encoded by WP_091971645.1.
- CMP-3-deoxy-D-manno-octulosonate + KDO-lipid IV(A) -> CMP + H+ + KDO(2)-lipid IV(A) in the cytosol. 3-deoxy-D-manno-octulosonic acid transferase (EC 2.4.99.13), encoded by WP_091971645.1.
- (R)-3-Hydroxytetradecanoyl-[acyl-carrier protein] + UDP-N-acetyl-D-glucosamine <-> Acyl carrier protein + UDP-3-O-(3-hydroxytetradecanoyl)-N-acetylglucosamine in the cytosol. UDP-N-acetylglucosamine acyltransferase (EC 2.3.1.129), encoded by WP_091969843.1 or (WP_018044468.1 and WP_091969843.1).
- H2O + UDP-3-O-(3-hydroxytetradecanoyl)-N-acetylglucosamine -> Acetate + UDP-3-O-(3-hydroxytetradecanoyl)-D-glucosamine in the cytosol. UDP-3-O-acetylglucosamine deacetylase (EC 3.5.1.108), encoded by WP_091973141.1.
- (R)-3-Hydroxytetradecanoyl-[acyl-carrier protein] + UDP-3-O-(3-hydroxytetradecanoyl)-D-glucosamine -> Acyl carrier protein + H+ + UDP-2,3-bis(3-hydroxytetradecanoyl)glucosamine in the cytosol. UDP-3-O-(3-hydroxymyristoyl)glucosamine acyltransferase (EC 2.3.1.191), encoded by WP_091969837.1.
- 2,3-Bis(3-hydroxytetradecanoyl)-beta-D-glucosaminyl 1-phosphate + UDP-2,3-bis(3-hydroxytetradecanoyl)glucosamine -> H+ + Lipid A Disaccharide + UDP in the cytosol. Lipid A disaccaride synthase (EC 2.4.1.182), encoded by WP_091969848.1.
- ATP + Lipid A Disaccharide -> ADP + H+ + 2,3,2'3'-Tetrakis(beta-hydroxymyristoyl)-D-glucosaminyl-1,6-beta-D-glucosamine 1,4'-bisphosphate in the cytosol. Tetraacyldisaccharide 4'kinase (EC 2.7.1.130), encoded by WP_091971642.1.
- H2O + UDP-2,3-bis(3-hydroxytetradecanoyl)glucosamine -> 2 H+ + 2,3-Bis(3-hydroxytetradecanoyl)-beta-D-glucosaminyl 1-phosphate + UMP in the cytosol. UDP-sugar hydrolase (EC 3.6.1.54), encoded by WP_091968284.1.

Genes: WP_091974291.1, WP_091974794.1, WP_091969848.1, WP_091971645.1, WP_091971642.1, WP_091969837.1, WP_091969843.1, WP_018044468.1, WP_091973141.1, WP_091968284.1